Phospholipid metabolism in Actinomadura pelletieri DSM 43383

Class: Lipid metabolism. Proteins placed by automatic annotation (unreviewed entries).

Member: phosphate acyltransferase (EC 2.3.1.274). Genes: plsX (BZB76_5079, A0A495QJE2)
  a fatty acyl-[ACP] + phosphate = an acyl phosphate + holo-[ACP] [RHEA:42292]
Other members. Genes: BZB76_3421 (A0A495QPL1)
